EMBL GEMs Methylocystis rosea SV97: Membrane Metabolism
Organism: Methylocystis rosea SV97
9 reactions and 1 gene.
The model file names no subsystems; reactions are grouped by the subsystem or pathway that their identifiers have in BiGG, VMH, KEGG or MetaCyc, so a group may be only a fragment of its pathway.

1. FASm220
   3 H+ + (S)-Methylmalonyl-CoA + 2 NADPH + Arachidic acid => CO2 + CoA + H2O + 2 NADP+ + Methyl behenic acid  (cytosol)
   Genes: WP_018405832.1

2. FASm240
   3 H+ + (S)-Methylmalonyl-CoA + 2 NADPH + Methyl behenic acid => CO2 + CoA + H2O + 2 NADP+ + Dimethyl lignoceric acid  (cytosol)
   Genes: WP_018405832.1

3. FASm260
   3 H+ + (S)-Methylmalonyl-CoA + 2 NADPH + Dimethyl lignoceric acid => CO2 + CoA + H2O + 2 NADP+ + Tri-methyl hexacosanoate  (cytosol)
   Genes: WP_018405832.1

4. FASm280
   3 H+ + (S)-Methylmalonyl-CoA + 2 NADPH + Tri-methyl hexacosanoate => CO2 + CoA + H2O + 2 NADP+ + Tetra-methyl octacosanoate  (cytosol)
   Genes: WP_018405832.1

5. PDIMAS
   2 H+ + 2 Tetra-methyl octacosanoate + Phthiocerol A => 2 H2O + Phthiocerol dimycocerosate A (Mtb)  (cytosol)

6. PREPTHS
   14 H+ + 2 Malonyl-CoA + 2 (S)-Methylmalonyl-CoA + 10 NADPH + Eicosanoyl-ACP (n-C20:0) => 2 CO2 + 4 CoA + 5 H2O + 10 NADP+ + Phthiocerol precursor bound ACP  (cytosol)

7. PREPHACPH
   H2O + Phthiocerol precursor bound ACP => Acyl carrier protein + H+ + Phthiocerol precursor  (cytosol)

8. PHTHDLS
   H+ + Phthiocerol precursor => CO2 + Phthiodolone  (cytosol)

9. PHTHS
   S-Adenosyl-L-methionine + NADPH + Phthiodolone => S-Adenosyl-L-homocysteine + NADP+ + Phthiocerol A  (cytosol)